Polypeptide chain elongation in Rothia kristinae

Class: Protein biosynthesis. Proteins placed by automatic annotation (unreviewed entries).

Other members. Genes: efp (AN277_0205745, A0A199NSC3)
